Selenocompound metabolism - Actinacidiphila bryophytorum
KEGG pathway abry00450
Organism: Actinacidiphila bryophytorum (Prokaryotes > Bacteria > Actinomycetota > Actinacidiphila)
Genes are placed on KEGG's reference pathway by orthology. The organism may not use every step.
Class: Metabolism > Metabolism of other amino acids

[Reactions]
L-Selenocysteine => L-Alanine + Hydrogen selenide. L-Selenocysteine + Reduced acceptor <=> Hydrogen selenide + L-Alanine + Acceptor (R03599, EC 4.4.1.16). Catalysed by cysteine desulfurase / selenocysteine lyase: NYE86_10060.
Selenate => Adenylyl selenate. ATP + Selenate <=> Diphosphate + Adenylyl selenate (R04929, EC 2.7.7.4). Catalysed by sulfate adenylyltransferase subunit 1: NYE86_25010; sulfate adenylyltransferase subunit 2: cysD (NYE86_25005).
Se-Methyl-L-selenocysteine => Methaneselenol. Se-Methyl-L-selenocysteine + H2O <=> Pyruvate + Ammonia + Methaneselenol (R09366, EC 4.4.1.1). Catalysed by cystathionine gamma-lyase: NYE86_35820.
L-Selenocysteine => L-Selenocystathionine. O-Phosphorylhomoserine + L-Selenocysteine <=> L-Selenocystathionine + Orthophosphate (R04944, EC 2.5.1.48). Catalysed by cystathionine gamma-synthase: NYE86_30270.
Selenohomocysteine => L-Selenomethionine. Selenohomocysteine + 5-Methyltetrahydropteroyltri-L-glutamate <=> L-Selenomethionine + Tetrahydropteroyltri-L-glutamate (R09365, EC 2.1.1.13, 2.1.1.14). Catalysed by 5-methyltetrahydrofolate--homocysteine methyltransferase: metH (NYE86_11445); 5-methyltetrahydropteroyltriglutamate--homocysteine methyltransferase: metE (NYE86_19610).
L-Selenomethionine => Methaneselenol. L-Selenomethionine + H2O <=> Methaneselenol + Ammonia + 2-Oxobutanoate (R04770, EC 4.4.1.1, 4.4.1.11). Catalysed by cystathionine gamma-lyase: NYE86_35820; methionine-gamma-lyase: NYE86_15900.
L-Selenomethionine => Selenomethionyl-tRNA(Met). ATP + L-Selenomethionine + tRNA(Met) <=> AMP + Diphosphate + Selenomethionyl-tRNA(Met) (R04773, EC 6.1.1.10). Catalysed by methionyl-tRNA synthetase: metG (NYE86_00620), NYE86_32815.
L-Selenocysteine => L-Selenocystathionine. O-Succinyl-L-homoserine + L-Selenocysteine <=> L-Selenocystathionine + Succinate (R04946, EC 2.5.1.48). Catalysed by cystathionine gamma-synthase: NYE86_30270.
Selenite => Hydrogen selenide. Hydrogen selenide + 3 NADP+ + 3 H2O <=> Selenite + 3 NADPH + 5 H+ (R03596, EC 1.8.1.9). Catalysed by thioredoxin reductase (NADPH): NYE86_15120, trxB (NYE86_35970).
Methylselenic acid => Methaneselenol. 2 NADPH + 2 H+ + Methylselenic acid <=> 2 NADP+ + 2 H2O + Methaneselenol (R09372, EC 1.8.1.9). Catalysed by thioredoxin reductase (NADPH): NYE86_15120, trxB.
